Creatine biosynthesis in Lynx pardinus

Class: Amine and polyamine biosynthesis. Proteins placed by automatic annotation (unreviewed entries).

Sub-pathway: creatine from L-arginine and glycine
Step 1 of 2: glycine amidinotransferase (EC 2.1.4.1). Genes: LYPA_23C002963 (A0A485MX94)
  L-arginine + glycine = guanidinoacetate + L-ornithine [RHEA:13201]
  beta-alanine + L-arginine = 3-guanidinopropanoate + L-ornithine [RHEA:75943]
  4-aminobutanoate + L-arginine = 4-guanidinobutanoate + L-ornithine [RHEA:75939]
  taurine + L-arginine = taurocyamine + L-ornithine [RHEA:75947]
Step 2 of 2: guanidinoacetate N-methyltransferase (EC 2.1.1.2). Genes: LYPA_23C021006 (A0A485PPH3)
  guanidinoacetate + S-adenosyl-L-methionine = creatine + S-adenosyl-L-homocysteine + H(+) [RHEA:10656]
